Organism: Panicum hallii
Source: MapMan bin assignment (PLAZA 5.0)

Component COX11 (1):
Pahal.9G111300

Component COX14 (1):
Pahal.9G027300

Component COX15 (1):
Pahal.6G249200

Component COX16 (1):
Pahal.9G504600

Component COX17 (3):
Pahal.9G156600, Pahal.2G267600, Pahal.1G429900

Membrane insertase component COX18/Oxa1 (3):
Pahal.9G412600, Pahal.9G632000, Pahal.9G632100

Component COX19 (2):
Pahal.3G184800 Pahal.9G603800

Component SURF1 (1):
Pahal.9G564900

Metallochaperone component HCC/SCO1 (2):
Pahal.1G043600, Pahal.2G245900

MapMan bin: Cellular respiration > oxidative phosphorylation > cytochrome c oxidase complex > accessory assembly components
Identifier: 2.4.5.2
Parent bin: Cellular respiration > oxidative phosphorylation > cytochrome c oxidase complex
Child terms with annotated genes: Cellular respiration > oxidative phosphorylation > cytochrome c oxidase complex > accessory assembly components > component COX11 (1); Cellular respiration > oxidative phosphorylation > cytochrome c oxidase complex > accessory assembly components > component COX14 (1); Cellular respiration > oxidative phosphorylation > cytochrome c oxidase complex > accessory assembly components > component COX15 (1); Cellular respiration > oxidative phosphorylation > cytochrome c oxidase complex > accessory assembly components > component COX16 (1); Cellular respiration > oxidative phosphorylation > cytochrome c oxidase complex > accessory assembly components > component COX17 (3); Cellular respiration > oxidative phosphorylation > cytochrome c oxidase complex > accessory assembly components > membrane insertase component COX18/Oxa1 (3); Cellular respiration > oxidative phosphorylation > cytochrome c oxidase complex > accessory assembly components > component COX19 (2); Cellular respiration > oxidative phosphorylation > cytochrome c oxidase complex > accessory assembly components > component SURF1 (1); Cellular respiration > oxidative phosphorylation > cytochrome c oxidase complex > accessory assembly components > metallochaperone component HCC/SCO1 (2)
